Archaeal ribosomal proteins in Latilactobacillus sakei CBA3614

Genome GCF_009676365.1 (Bacilli); 1 of 33 orthologous groups present.

- Rpl7Ae, Ribosomal protein L7Ae (RNA K-turn-binding protein) (COG1358): GJ664_RS00445 (WP_011374946.1, 101 aa)
Not found in this genome: RPP1A (COG2058), RPL13 (COG4352), RPL14A (COG2163), RPL15A (COG1632), RPL18A (COG1727), RPL19A (COG2147), RPL20A (COG2157), RPL21A (COG2139), RPL24A (COG2075), RPL30E (COG1911), RPL31A (COG2097), Rpl32e (COG1717), RPL34A (COG2174), Rpl35A (COG2451), RPL43A (COG1997), RPL37A (COG2126), RPL39 (COG2167), RPL40A (COG1552), RPL42A (COG1631), RPS3A (COG1890), RPS4A (COG1471), RPS6A (COG2125), RPS8A (COG2007), RPS17A (COG1383), RPS19A (COG2238), RPS24A (COG2004), RPS25 (COG4901), RPS26B (COG4830), RPS27ae (COG1998), RPS27A (COG2051), RPS28A (COG2053), RPS30 (COG4919)
